Organism: Aegilops tauschii subsp. strangulata. Proteins placed by automatic annotation (unreviewed entries).

Member: ferredoxin--NADP(+) reductase (EC 1.18.1.2). Genes: AET2Gv20571100 (A0A453BMZ8), LOC109780871 (A0A453BN22), LOC109756468 (A0A453LYV0), LOC109734710 (A0A453MPP5), AET7Gv20036200 (A0A453QC70)
  2 reduced [2Fe-2S]-[ferredoxin] + NADP(+) + H(+) = 2 oxidized [2Fe-2S]-[ferredoxin] + NADPH [RHEA:20125]

Pathway: photosynthesis (energy metabolism) in Aegilops tauschii subsp. strangulata.
